One subsystem of EMBL GEMs Pandoraea pnomenusa DSM 16536, a genome-scale metabolic model of Pandoraea pnomenusa DSM 16536: 8 reactions and 11 genes.
The model file names no subsystems; reactions are grouped by the subsystem or pathway that their identifiers have in BiGG, VMH, KEGG or MetaCyc, so a group may be only a fragment of its pathway.

1. 4 hydroxyphenylacetate 3 monooxygenase FADH2, EC 1.14.14.9
   FADH2 + O2 + 4-Hydroxyphenylacetate -> FAD + H2O + 3-4-Dihydroxyphenylacetate  (cytosol)
   Genes: WP_038617315.1 or WP_038620532.1

2. 3 4 dihydroxyphenylacetate 2 3 dioxygenase, EC 1.13.11.15
   O2 + 3-4-Dihydroxyphenylacetate -> H+ + 2-Hydroxy-5-carboxymethylmuconate-Semialdehyde  (cytosol)
   Genes: X636_RS22825

3. 4 carboxy 2 hydroxymuconate 6 semialdehyde dehydrogenase, EC 1.2.1.60
   H2O + NAD+ + 2-Hydroxy-5-carboxymethylmuconate-Semialdehyde -> 2 H+ + NADH + 5-Carboxymethyl-2-hydroxymuconate  (cytosol)
   Genes: WP_038618032.1

4. 5 carboxymethyl 2 hydroxymuconate delta isomerase, EC 5.3.3.10
   5-Carboxymethyl-2-hydroxymuconate -> 5-Carboxy-2-oxohept-3-enedioate  (cytosol)

5. 5 carboxy 2 oxohept 3 enedioate decarboxylation
   H+ + 5-Carboxy-2-oxohept-3-enedioate -> CO2 + 2-Hydroxyhepta-2-4-dienedioate  (cytosol)
   Genes: X636_RS12725 or WP_038617217.1 or WP_038620360.1

6. 2hh24dd hydratase
   H2O + 2-Hydroxyhepta-2-4-dienedioate -> 4-Hydroxy-2-ketopimelate  (cytosol)
   Genes: WP_025250169.1

7. 4h2kpi Lyase, EC 4.1.2.52
   4-Hydroxy-2-ketopimelate -> Pyruvate + Succinic semialdehyde  (cytosol)
   Genes: WP_038619136.1

8. 4 hydroxyphenylacetate 3 monooxygenase nadh, EC 1.14.14.9
   H+ + NADH + O2 + 4-Hydroxyphenylacetate -> H2O + NAD+ + 3-4-Dihydroxyphenylacetate  (cytosol)
   Genes: WP_038617315.1 or WP_038620532.1 or WP_072619114.1 or (WP_038620532.1 and WP_081326924.1)

Genes: WP_025250169.1, WP_038619136.1, WP_038617315.1, WP_038620532.1, WP_038618032.1, X636_RS22825, WP_072619114.1, WP_081326924.1, X636_RS12725, WP_038617217.1, WP_038620360.1

Subsystem: 4 hydroxyphenylacetate catabolism